A KEGG organism pathway
Organism: Gilvimarinus sp. DA14 (Prokaryotes > Bacteria > other Gammaproteobacteria > Gilvimarinus)
The steps and any description are KEGG's general ones. This genome's genes are matched to them by orthology.
Only part of this genome's gene assignments is listed here.

Reactions:
D-Xylulose <=> D-Xylulose 5-phosphate. ATP + D-Xylulose <=> ADP + D-Xylulose 5-phosphate (R01639, EC 2.7.1.17). Catalysed by xylulokinase: NHM04_09525.
Pectin => Pectate. Pectin + n H2O <=> n Methanol + Pectate (R02362, EC 3.1.1.11). Catalysed by pectinesterase: NHM04_13405.
D-Glucose 1-phosphate => UDP-glucose. UTP + D-Glucose 1-phosphate <=> Diphosphate + UDP-glucose (R00289, EC 2.7.7.9). Catalysed by UTP--glucose-1-phosphate uridylyltransferase: galU (NHM04_02845).
D-Glucuronate <=> D-Fructuronate (R01482, EC 5.3.1.12). Catalysed by glucuronate isomerase: uxaC (NHM04_13395).
D-Mannonate <=> 2-Dehydro-3-deoxy-D-gluconate. D-Mannonate <=> 2-Dehydro-3-deoxy-D-gluconate + H2O (R05606, EC 4.2.1.8). Catalysed by mannonate dehydratase: uxuA (NHM04_01495).
D-Galacturonate <=> D-Tagaturonate (R01983, EC 5.3.1.12). Catalysed by glucuronate isomerase: uxaC.
L-Xylulose <=> L-Lyxose (R01906, EC 5.3.1.-). Catalysed by L-rhamnose isomerase / sugar isomerase: rhaI (NHM04_01010).
D-Xylose <=> D-Xylulose (R01432, EC 5.3.1.5). Catalysed by xylose isomerase: xylA (NHM04_09515).
Pectate => 4-(4-Deoxy-alpha-D-gluc-4-enuronosyl)-D-galacturonate. Pectate <=> 4-(4-Deoxy-alpha-D-gluc-4-enuronosyl)-D-galacturonate + Pectate (R02361, EC 4.2.2.2). Catalysed by pectate lyase: NHM04_00940.
5-Dehydro-4-deoxy-D-glucuronate <=> (4S)-4,6-Dihydroxy-2,5-dioxohexanoate (R04383, EC 5.3.1.17). Catalysed by 4-deoxy-L-threo-5-hexosulose-uronate ketol-isomerase: kduI (NHM04_01120), kduI (NHM04_13505).
D-Ribulose 5-phosphate <=> D-Xylulose 5-phosphate (R01529, EC 5.1.3.1). Catalysed by ribulose-phosphate 3-epimerase: rpe (NHM04_15335).
L-Arabinose <=> L-Ribulose (R01761, EC 5.3.1.4). Catalysed by L-arabinose isomerase: araA (NHM04_07235).
L-Ribulose 5-phosphate <=> D-Xylulose 5-phosphate (R05850, EC 5.1.3.4). Catalysed by L-ribulose-5-phosphate 4-epimerase: NHM04_07240.

Name of this pathway: Pentose and glucuronate interconversions - Gilvimarinus sp. DA14
KEGG pathway gil00040
Class: Metabolism > Carbohydrate metabolism
